Hypericibacter-adhaerens (paromita98/RECONSTRUCTION-OF-GENOME-SCALE-METABOLIC-MODEL): FOLATE-SYN-GS1
Organism: Hypericibacter adhaerens
21 reactions and 3 genes.

reaction | equation | compartment | EC | gene rule | PMID
rxn00299_c0: GTP 7,8-8,9-dihydrolase | H2O + GTP -> 2 H+ + Formate + 7,8-Dihydroneopterin 3'-triphosphate | cytosol | 3.5.4.16 | NZ_CP042582_1_687850_687293 | -
rxn03419_c0: formamidopyrimidine nucleoside triphosphate amidohydrolase | H2O + Formamidopyrimidine nucleoside triphosphate <-> H+ + Formate + 2,5-Diaminopyrimidine nucleoside triphosphate | cytosol | 3.5.4.16 | NZ_CP042582_1_687850_687293 | -
rxn03421_c0: 2,5-Diaminopyrimidine nucleoside triphosphate mutase | 2,5-Diaminopyrimidine nucleoside triphosphate <-> 2,5-Diamino-6-(5'-triphosphoryl-3',4'-trihydroxy-2'-oxopentyl)- amino-4-oxopyrimidine | cytosol | 3.5.4.16 | NZ_CP042582_1_687850_687293 | -
rxn03174_c0: 2-Amino-4-hydroxy-6-(erythro-1,2,3-trihydroxypropyl) dihydropteridine triphosphate hydrolase | 2,5-Diamino-6-(5'-triphosphoryl-3',4'-trihydroxy-2'-oxopentyl)- amino-4-oxopyrimidine -> H2O + 7,8-Dihydroneopterin 3'-triphosphate | cytosol | 3.5.4.16 | NZ_CP042582_1_687850_687293 | -
rxn03167_c0: 2-Amino-4-hydroxy-6-(erythro-1,2,3-trihydroxypropyl) dihydropteridine triphosphate phosphohydrolase (alkaline optimum) | 3 H2O + 7,8-Dihydroneopterin 3'-triphosphate -> 3 Phosphate + 2 H+ + Dihydroneopterin | cytosol | 3.1.3.2, 3.1.3.1 | NZ_CP042582_1_3743308_3743949 or NZ_CP042582_1_4198372_4200036 | -
rxn02504_c0: 2-amino-4-hydroxy-6-(D-erythro-1,2,3-trihydroxypropyl)-7,8-dihydropteridine glycolaldehyde-lyase | Dihydroneopterin -> Glycolaldehyde + 6-hydroxymethyl dihydropterin | cytosol | 4.1.2.25 | - | -
rxn02200_c0: 2-amino-4-hydroxy-6-hydroxymethyl-7,8-dihydropteridine:4-aminobenzoate 2-amino-4-hydroxydihydropteridine-6-methenyltransferase | ABEE + 6-hydroxymethyl dihydropterin -> H2O + Dihydropteroate | cytosol | 2.5.1.15 | - | -
rxn01603_c0: 7,8-dihydropteroate:L-glutamate ligase (ADP-forming) | ATP + L-Glutamate + Dihydropteroate -> Phosphate + H+ + ADP + Dihydrofolate | cytosol | 6.3.2.12 | - | -
rxn00684_c0: 5,6,7,8-Tetrahydrofolate:NAD+ oxidoreductase | NAD + Tetrahydrofolate <-> H+ + NADH + Dihydrofolate | cytosol | 1.5.1.3, 1.5.1.4 | - | -
rxn00686_c0: 5,6,7,8-Tetrahydrofolate:NADP+ oxidoreductase | NADP + Tetrahydrofolate <-> H+ + NADPH + Dihydrofolate | cytosol | 1.5.1.3, 1.5.1.4 | - | -
rxn01601_c0: Dihydrofolate:NAD+ oxidoreductase | NAD + Dihydrofolate <-> H+ + NADH + Folate | cytosol | 1.5.1.3, 1.5.1.4 | - | -
rxn01602_c0: Dihydrofolate:NADP+ oxidoreductase | H+ + NADPH + Folate -> NADP + Dihydrofolate | cytosol | 1.5.1.3, 1.5.1.4 | - | -
rxn12649_c0: 5,6,7,8-tetrahydrofolate:NADP+ oxidoreductase | 2 H+ + 2 NADPH + Folate -> 2 NADP + Tetrahydrofolate | cytosol | 1.5.1.3, 1.5.1.4 | - | -
rxn14120_c0: 5,6,7,8-Tetrahydrofolate:NAD+ oxidoreductase | 2 H+ + 2 NADH + Folate -> 2 NAD + Tetrahydrofolate | cytosol | 1.5.1.3, 1.5.1.4 | - | -
rxn00302_c0: GTP 8,9-hydrolase | H2O + GTP -> H+ + Formamidopyrimidine nucleoside triphosphate | cytosol | 3.5.4.16 | NZ_CP042582_1_687850_687293 | -
rxn00743_c0: Glycerone phosphate phosphohydrolase (alkaline optimum) | H2O + Glycerone-phosphate -> Phosphate + Glycerone | cytosol | 3.1.3.2 | NZ_CP042582_1_3743308_3743949 or NZ_CP042582_1_4198372_4200036 | -
rxn01210_c0: 10-Formyltetrahydrofolate:L-glutamate ligase (ADP-forming) | ATP + L-Glutamate + 10-Formyltetrahydrofolate -> Phosphate + H+ + ADP + 10-Formyl-THF-L-glutamate | cytosol | 6.3.2.12 | - | -
rxn01539_c0: thiamin monophosphate phosphohydrolase | H2O + Thiamine phosphate -> Phosphate + Thiamin | cytosol | 3.1.3.2 | NZ_CP042582_1_3743308_3743949 or NZ_CP042582_1_4198372_4200036 | -
rxn02166_c0: 4-Nitrophenyl phosphate phosphohydrolase | H2O + 4-Nitrophenyl phosphate -> Phosphate + PNP | cytosol | 3.1.3.2 | NZ_CP042582_1_3743308_3743949 or NZ_CP042582_1_4198372_4200036 | -
rxn02201_c0: 2-amino-4-hydroxy-6-hydroxymethyl-7,8-dihydropteridine-diphosphate:4-aminobenzoate 2-amino-4-hydroxydihydropteridine-6-methenyltransferase | ABEE + 2-Amino-4-hydroxy-6-hydroxymethyl-7-8-dihydropteridinediphosphate -> PPi + H+ + Dihydropteroate | cytosol | 2.5.1.15 | - | -
rxn25123_c0: alkaline phosphatase | H2O + ethylphosphate -> Phosphate + Ethanol | cytosol | 3.1.3.2, 3.1.3.1 | NZ_CP042582_1_3743308_3743949 or NZ_CP042582_1_4198372_4200036 | -

Genes: NZ_CP042582_1_687850_687293, NZ_CP042582_1_3743308_3743949, NZ_CP042582_1_4198372_4200036